Pyruvate fermentation to lactate in Nothocercus julius

Class: Fermentation. Proteins placed by automatic annotation (unreviewed entries).

Sub-pathway: (S)-lactate from pyruvate
Step 1 of 1: L-lactate dehydrogenase (EC 1.1.1.27). Genes: Ldhb (NOTJUL_R12049, A0A7K7WAQ9), Ldha (NOTJUL_R09250, A0A7K7WEX7)
  (S)-lactate + NAD(+) = pyruvate + NADH + H(+) [RHEA:23444]
